EMBL GEMs Chryseobacterium palustre DSM 21579: genome-scale metabolic model of Chryseobacterium palustre DSM 21579
Built automatically with CarveMe from the RefSeq genome (Machado et al. 2018, PMID 30192979).

The model has 1417 reactions, 1082 metabolites and 517 genes. Metabolites by compartment: cytosol 751, periplasm 184, extracellular space 147.
The model file names no subsystems; reactions are grouped by the subsystem or pathway that their identifiers have in BiGG, VMH, KEGG or MetaCyc, so a group may be only a fragment of its pathway.

Subsystems (reactions, genes):
- Exchange and demand reactions: 144, 0
- Cell Envelope Biosynthesis: 120, 39
- Transport, Inner Membrane: 105, 28
- Cofactor and Prosthetic Group Biosynthesis: 98, 78
- Nucleotide Salvage Pathway: 89, 38
- Glycerophospholipid metabolism: 86, 11
- Lipopolysaccharide Biosynthesis / Recycling: 73, 23
- Transport, Outer Membrane Porin: 70, 4
- Alternate Carbon Metabolism: 58, 45
- Membrane Lipid Metabolism: 42, 20
- Transport: 39, 19
- Transport, extracellular: 37, 13
- Inorganic Ion Transport and Metabolism: 34, 20
- Purine and Pyrimidine Biosynthesis: 24, 18
- Tyrosine, Tryptophan, and Phenylalanine Metabolism: 22, 18
- Transport, Outer Membrane: 20, 6
- Methionine Metabolism: 19, 9
- Glycolysis / Gluconeogenesis: 19, 24
- Histidine metabolism: 15, 13
- Reactions with no subsystem: 15, 9
- Murein Recycling: 13, 9
- Arginine and proline metabolism: 13, 13
- Citric Acid Cycle: 12, 12
- Cysteine Metabolism: 12, 14
- Folate Metabolism: 11, 9
- Pentose phosphate pathway: 11, 14
- Murein Biosynthesis: 11, 5
- Threonine and Lysine Metabolism: 10, 10
- Glycine and Serine Metabolism: 8, 11
- Tyrosine metabolism: 7, 4
- Lipids: 7, 7
- Alanine and Aspartate Metabolism: 7, 9
- Lysine metabolism: 6, 3
- Amino acids and related molecules: 6, 4
- NAD Metabolism: 6, 7
- Valine, leucine, and isoleucine metabolism: 5, 3
- Carbohydrates and related molecules: 5, 1
- Valine, leucine and isoleucine degradation: 5, 2
- Glutamate metabolism: 5, 5
- Anaplerotic Reactions: 5, 6
- 4 hydroxyphenylacetate catabolism: 4, 1
- Lysine biosynthesis: 4, 3
- Nitrogen metabolism: 4, 2
- Pyrimidine metabolism: 4, 3
- Fatty Acid Metabolism: 4, 0
- Fatty acid activation: 4, 2
- Glycine, serine, alanine, and threonine metabolism: 4, 3
- Fatty Acid Degradation: 3, 4
- Riboflavin metabolism: 3, 4
- Vitamins and Cofactor Biosynthesis: 3, 3
- Nucleotide Metabolism: 3, 3
- Sterol Biosynthesis: 3, 1
- Oxidative Phosphorylation: 3, 7
- Fatty acid synthesis: 3, 2
- Aromatic Compound degradation: 3, 1
- Pyruvate metabolism: 2, 2
- TCA cycle: 2, 2
- Amino Acid Metabolism: 2, 1
- Glycerolipid metabolism: 2, 3
- Purine metabolism: 2, 1
- cyanophycin metabolism: 2, 2
- Folate biosynthesis: 2, 1
- Phosphate and sulfur: 2, 0
- Energy Metabolism: 2, 1
- Central Metabolism: 2, 5
- Methylglyoxal Metabolism: 2, 3
- Glutathione metabolism: 2, 1
- Biomass and maintenance functions: 2, 3
- Gluconeogenesis: 2, 2
- Respiration: 2, 2
- Glycogen and sucrose metabolism: 2, 1
- Sulfur metabolism: 2, 0
- Ubiquinone and other terpenoid-quinone biosynthesis: 1, 1
- Benzoate degradation: 1, 1
- Aminosugars metabolism: 1, 0
- Propanoate metabolism: 1, 1
- Nucleotides and nucleic acids: 1, 1
- Nucleotides: 1, 1
- IMP Biosynthesis: 1, 2
- Redox Metabolism: 1, 2
- Tryptophan metabolism: 1, 1
- Starch metabolism: 1, 1
- Phenylalanine, tyrosine and tryptophan biosynthesis: 1, 2
- Phenylacetyl-CoA pathway: 1, 3
- Membrane bioenergetics: 1, 0
- Glycine, serine and threonine metabolism: 1, 0
- One carbon pool by folate: 1, 2
- Membrane Metabolism: 1, 0
- Glyoxylate and dicarboxylate metabolism: 1, 1
- Glyoxylate Metabolism: 1, 0
- Glycogen Metabolism: 1, 1
- Calvin cycle/Pentose phosphate pathway: 1, 0
- Other Amino Acid Metabolism: 1, 1
- Butanoate metabolism: 1, 1
- Terpenoid backbone biosynthesis: 1, 1
- Fatty acid elongation: 1, 2
- Starch and sucrose metabolism: 1, 2
- Fructose and mannose metabolism: 1, 1
- 1 2 Propanediol Catabolism: 1, 0
- Nicotinate and nicotinamide metabolism: 1, 1
- Other: 1, 0
- Nitrite metabolism: 1, 1
- Arabinogalactan biosynthesis: 1, 1
- Aromatic Acid Breakdown: 1, 1
- Phenylalanine metabolism: 1, 5
- Alternate Carbon source: 1, 0
- Lipopolysaccharide biosynthesis: 1, 1
- Cofactor and Prosthetic Group Metabolism: 1, 3
- Aminosugar metabolism: 1, 1

Biomass reaction Biomass reaction: 0.000215957 10-Formyltetrahydrofolate + 0.497466 L-Alanine + 0.000215957 S-Adenosyl-L-methionine + 0.286451 L-Arginine + 0.233442 L-Asparagine + 0.233442 L-Aspartate + 52.4155 ATP + 0.00504062 Calcium + 0.00504062 Chloride + 0.000557809 Coenzyme A + 9.68419e-05 Co2+ + 0.129292 CTP + 0.000686609 Cu2+ + 0.0886878 L-Cysteine + 0.0253397 DATP + 0.0261638 DCTP + 0.0261638 DGTP + 0.0253397 DTTP + 0.000215957 Flavin adenine dinucleotide oxidized + 0.00650293 Fe2+ + 0.00756142 Fe3+ + 0.254849 L-Glutamine + 0.254849 L-Glutamate + 0.59329 Glycine + 0.208303 GTP + 47.0666 H2O + 0.0917461 L-Histidine + 0.281354 L-Isoleucine + 0.189029 Potassium + 0.436303 L-Leucine + 0.332324 L-Lysine + 0.148832 L-Methionine + 0.00840103 Magnesium + 0.000215957 5,10-Methylenetetrahydrofolate + 0.000669178 Mn2+ + 9.68419e-05 Menaquinol 8 + 0.00177318 Nicotinamide adenine dinucleotide + 0.000432883 Nicotinamide adenine dinucleotide phosphate + 0.179414 L-Phenylalanine + 0.214074 L-Proline + 0.000215957 Pyridoxal 5'-phosphate + 0.000215957 Riboflavin + 0.208977 L-Serine + 0.004201 Sulfate + 0.000215957 5,6,7,8-Tetrahydrofolate + 0.000215957 Thiamine diphosphate + 0.245675 L-Threonine + 0.0550478 L-Tryptophan + 0.133541 L-Tyrosine + 0.0968419 Undecaprenyl-diphospho-N-acetylmuramoyl-(N-acetylglucosamine)-L-ala-D-glu-meso-2,6-diaminopimeloyl-D-ala-D-ala + 0.139553 UTP + 0.409798 L-Valine + 0.000330231 Zinc => 52.2462 ADP + 52.2462 H+ + 52.242 Phosphate + 0.749462 Diphosphate